Serine biosynthesis in Aliiglaciecola LCG003

Genome GCF_030316135.1 (Gammaproteobacteria); 4 of 4 orthologous groups present.

- SerA, Phosphoglycerate dehydrogenase (COG0111; EC 1.1.1.95): QR722_RS04075 (WP_286285500.1, 409 aa), QR722_RS08325 (WP_286287049.1, 310 aa), QR722_RS13205 (WP_286283343.1, 373 aa), QR722_RS16405 (WP_286284022.1, 311 aa)
  (2R)-3-phosphoglycerate + NAD(+) = 3-phosphooxypyruvate + NADH + H(+)
- SerC, Phosphoserine aminotransferase (COG1932; EC 2.6.1.52): QR722_RS09060 (WP_286287348.1, 361 aa)
  (1) O-phospho-L-serine + 2-oxoglutarate = 3-phosphooxypyruvate + L-glutamate. (2) 4-(phosphooxy)-L-threonine + 2-oxoglutarate = (R)-3-hydroxy-2-oxo-4-phosphooxybutanoate + L-glutamate
- SerB, Phosphoserine phosphatase (COG0560; EC 3.1.3.3): QR722_RS05515 (WP_286286031.1, 336 aa)
  (1) O-phospho-L-serine + H2O = L-serine + phosphate. (2) O-phospho-D-serine + H2O = D-serine + phosphate
- GlyA, Glycine/serine hydroxymethyltransferase (COG0112; EC 2.1.2.1): QR722_RS13905 (WP_286283500.1, 418 aa)
  (6R)-5,10-methylene-5,6,7,8-tetrahydrofolate + glycine + H2O = (6S)-5,6,7,8-tetrahydrofolate + L-serine
